Acetyl-CoA biosynthesis in Sebaldella termitidis ATCC 33386

Class: Metabolic intermediate biosynthesis. Proteins placed by automatic annotation (unreviewed entries).

Sub-pathway: acetyl-CoA from acetate
Step 1 of 2: acetate kinase (EC 2.7.2.1). Genes: ackA (Sterm_0621, D1AP20)
  acetate + ATP = acetyl phosphate + ADP [RHEA:11352]
